Ribosome 30S subunit in Candidatus Nanohalobium constans

Genome GCF_009617975.1 (Other_Archaea); 15 of 21 orthologous groups present.

- RpsB, Ribosomal protein S2 (COG0052): LC1Nh_RS01405 (WP_153549920.1, 204 aa)
- RpsC, Ribosomal protein S3 (COG0092): LC1Nh_RS05670 (WP_153550732.1, 385 aa)
- RpsD, Ribosomal protein S4 or related protein (COG0522): LC1Nh_RS05460 (WP_153550693.1, 193 aa)
- RpsE, Ribosomal protein S5 (COG0098): LC1Nh_RS05575 (WP_153550713.1, 221 aa)
- RpsG, Ribosomal protein S7 (COG0049): LC1Nh_RS04530 (WP_153550520.1, 208 aa)
- RpsH, Ribosomal protein S8 (COG0096): LC1Nh_RS05600 (WP_153550718.1, 129 aa)
- RpsI, Ribosomal protein S9 (COG0103): LC1Nh_RS05315 (WP_153550665.1, 134 aa)
- RpsJ, Ribosomal protein S10 (COG0051): LC1Nh_RS04580 (WP_153550530.1, 102 aa)
- RpsK, Ribosomal protein S11 (COG0100): LC1Nh_RS05455 (WP_153550692.1, 128 aa)
- RpsL, Ribosomal protein S12 (COG0048): LC1Nh_RS04525 (WP_153550519.1, 140 aa)
- RpsM, Ribosomal protein S13 (COG0099): LC1Nh_RS05465 (WP_153550694.1, 160 aa)
- RpsN, Ribosomal protein S14 (COG0199): LC1Nh_RS05605 (WP_153550719.1, 74 aa)
- RpsO, Ribosomal protein S15P/S13E (COG0184): LC1Nh_RS03865 (WP_153550389.1, 145 aa)
- RpsQ, Ribosomal protein S17 (COG0186): LC1Nh_RS05630 (WP_153550724.1, 93 aa)
- RpsS, Ribosomal protein S19 (COG0185): LC1Nh_RS05680 (WP_153550734.1, 125 aa)
Not found in this genome: RpsA (COG0539), RpsF (COG0360), RpsP (COG0228), RpsR (COG0238), RpsT (COG0268), RpsU (COG0828)
